EMBL GEMs Arthrobacter globiformis NBRC 12137: Cell Envelope Biosynthesis
Organism: Arthrobacter globiformis NBRC 12137
86 reactions and 31 genes.
The model file names no subsystems; reactions are grouped by the subsystem or pathway that their identifiers have in BiGG, VMH, KEGG or MetaCyc, so a group may be only a fragment of its pathway.

1. 3-oxoacyl-[acyl-carrier-protein] reductase (n-C4:0), EC 1.1.1.100
   Acetoacetyl-ACP + H+ + NADPH <=> (3R)-3-Hydroxyacyl-[acyl-carrier protein] + NADP+  (cytosol)
   Genes: ARGLB_RS03370 or ARGLB_RS05575 or ARGLB_RS11125 or ARGLB_RS16145 or ARGLB_RS16340

2. 3-hydroxyacyl-[acyl-carrier-protein] dehydratase (n-C4:0), EC 4.2.1.58
   (3R)-3-Hydroxyacyl-[acyl-carrier protein] => But-2-enoyl-[acyl-carrier protein] + H2O  (cytosol)

3. Enoyl-[acyl-carrier-protein] reductase (NADH) (n-C4:0), EC 2.3.1.-
   But-2-enoyl-[acyl-carrier protein] + H+ + NADH => Butyryl-ACP (n-C4:0ACP) + NAD+  (cytosol)

4. 3-oxoacyl-[acyl-carrier-protein] synthase (n-C6:0), EC 2.3.1.86
   Butyryl-ACP (n-C4:0ACP) + H+ + Malonyl-[acyl-carrier protein] => 3-Oxohexanoyl-[acyl-carrier protein] + Acyl carrier protein + CO2  (cytosol)
   Genes: fabF

5. 3-oxoacyl-[acyl-carrier-protein] reductase (n-C6:0), EC 2.3.1.86
   3-Oxohexanoyl-[acyl-carrier protein] + H+ + NADPH <=> (R)-3-Hydroxyhexanoyl-[acyl-carrier protein] + NADP+  (cytosol)
   Genes: ARGLB_RS03370 or ARGLB_RS05575 or ARGLB_RS11125 or ARGLB_RS16145 or ARGLB_RS16340

6. 3-hydroxyacyl-[acyl-carrier-protein] dehydratase (n-C6:0), EC 4.2.1.59
   (R)-3-Hydroxyhexanoyl-[acyl-carrier protein] => H2O + Trans-Hex-2-enoyl-[acyl-carrier protein]  (cytosol)

7. Enoyl-[acyl-carrier-protein] reductase (NADPH) (n-C6:0), EC 2.3.1.86
   H+ + NADPH + Trans-Hex-2-enoyl-[acyl-carrier protein] => Hexanoyl-ACP (n-C6:0ACP) + NADP+  (cytosol)

8. 3-oxoacyl-[acyl-carrier-protein] synthase (n-C8:0), EC 2.3.1.86
   H+ + Hexanoyl-ACP (n-C6:0ACP) + Malonyl-[acyl-carrier protein] => 3-Oxooctanoyl-[acyl-carrier protein] + Acyl carrier protein + CO2  (cytosol)
   Genes: fabF

9. 3-oxoacyl-[acyl-carrier-protein] reductase (n-C8:0), EC 2.3.1.86
   3-Oxooctanoyl-[acyl-carrier protein] + H+ + NADPH <=> (R)-3-Hydroxyoctanoyl-[acyl-carrier protein] + NADP+  (cytosol)
   Genes: ARGLB_RS03370 or ARGLB_RS05575 or ARGLB_RS11125 or ARGLB_RS16145 or ARGLB_RS16340

10. Acyl-[acyl-carrier-protein] synthetase (n-C14:0), EC 6.2.1.20
   Acyl carrier protein + ATP + Tetradecanoate (n-C14:0) => AMP + Myristoyl-ACP (n-C14:0ACP) + Diphosphate  (cytosol)
   Genes: ARGLB_RS08270

11. 3-oxoacyl-[acyl-carrier-protein] synthase (n-C16:0), EC 2.3.1.86
   H+ + Malonyl-[acyl-carrier protein] + Myristoyl-ACP (n-C14:0ACP) => 3-Oxohexadecanoyl-[acyl-carrier protein] + Acyl carrier protein + CO2  (cytosol)
   Genes: fabF

12. 3-oxoacyl-[acyl-carrier-protein] reductase (n-C16:0), EC 2.3.1.86
   3-Oxohexadecanoyl-[acyl-carrier protein] + H+ + NADPH <=> R-3-hydroxypalmitoyl-[acyl-carrier protein] + NADP+  (cytosol)
   Genes: ARGLB_RS03370 or ARGLB_RS05575 or ARGLB_RS11125 or ARGLB_RS16145 or ARGLB_RS16340

13. 3-hydroxyacyl-[acyl-carrier-protein] dehydratase (n-C16:0), EC 4.2.1.59
   R-3-hydroxypalmitoyl-[acyl-carrier protein] => H2O + Trans-Hexadec-2-enoyl-[acyl-carrier protein]  (cytosol)

14. Enoyl-[acyl-carrier-protein] reductase (NADPH) (n-C16:0), EC 1.3.1.10
   H+ + NADPH + Trans-Hexadec-2-enoyl-[acyl-carrier protein] => NADP+ + Palmitoyl-ACP (n-C16:0ACP)  (cytosol)

15. 3-oxoacyl-[acyl-carrier-protein] synthase (n-C18:0), EC 2.3.1.41
   H+ + Malonyl-[acyl-carrier protein] + Palmitoyl-ACP (n-C16:0ACP) => 3-Oxooctadecanoyl-[acyl-carrier protein] + Acyl carrier protein + CO2  (cytosol)
   Genes: fabF

16. 3-oxoacyl-[acyl-carrier-protein] reductase (n-C18:0), EC 1.1.1.100
   3-Oxooctadecanoyl-[acyl-carrier protein] + H+ + NADPH <=> (R)-3-Hydroxyoctadecanoyl-[acyl-carrier protein] + NADP+  (cytosol)
   Genes: ARGLB_RS03370 or ARGLB_RS05575 or ARGLB_RS11125 or ARGLB_RS16145 or ARGLB_RS16340

17. 3-hydroxyacyl-[acyl-carrier-protein] dehydratase (n-C18:0), EC 4.2.1.61
   (R)-3-Hydroxyoctadecanoyl-[acyl-carrier protein] => H2O + Trans-octadec-2-enoyl-[acyl-carrier protein]  (cytosol)

18. Enoyl-[acyl-carrier-protein] reductase (NADH) (n-C18:0), EC 1.3.1.9
   H+ + NADH + Trans-octadec-2-enoyl-[acyl-carrier protein] => NAD+ + Octadecanoyl-ACP (n-C18:0ACP)  (cytosol)

19. Acyl-[acyl-carrier-protein] synthetase  (n-C14:1), EC 6.2.1.20
   Acyl carrier protein + ATP + Tetradecenoate (n-C14:1) => AMP + Diphosphate + Cis-tetradec-7-enoyl-[acyl-carrier protein] (n-C14:1)  (cytosol)
   Genes: ARGLB_RS08270

20. 3-oxoacyl-[acyl-carrier-protein] synthase (n-C16:1), EC 2.3.1.41
   H+ + Malonyl-[acyl-carrier protein] + Cis-tetradec-7-enoyl-[acyl-carrier protein] (n-C14:1) => 3-oxo-cis-palm-9-eoyl-[acyl-carrier protein] + Acyl carrier protein + CO2  (cytosol)
   Genes: fabF

21. 3-oxoacyl-[acyl-carrier-protein] reductase (n-C16:1), EC 1.1.1.100
   3-oxo-cis-palm-9-eoyl-[acyl-carrier protein] + H+ + NADPH => (R)-3-hydroxy-cis-palm-9-eoyl-[acyl-carrier protein] + NADP+  (cytosol)
   Genes: ARGLB_RS03370 or ARGLB_RS05575 or ARGLB_RS11125 or ARGLB_RS16145 or ARGLB_RS16340

22. 3-hydroxyacyl-[acyl-carrier-protein] dehydratase (n-C16:1), EC 4.2.1.61
   (R)-3-hydroxy-cis-palm-9-eoyl-[acyl-carrier protein] => H2O + Trans-3-cis-9-palmitoleoyl-[acyl-carrier protein]  (cytosol)

23. Enoyl-[acyl-carrier-protein] reductase (NADH) (n-C16:1), EC 1.3.1.9
   H+ + NADH + Trans-3-cis-9-palmitoleoyl-[acyl-carrier protein] => Cis-hexadec-9-enoyl-[acyl-carrier protein] (n-C16:1) + NAD+  (cytosol)

24. 3-oxoacyl-[acyl-carrier-protein] synthase (n-C18:1), EC 2.3.1.179
   H+ + Cis-hexadec-9-enoyl-[acyl-carrier protein] (n-C16:1) + Malonyl-[acyl-carrier protein] => 3-oxo-cis-vacc-11-enoyl-[acyl-carrier protein] + Acyl carrier protein + CO2  (cytosol)
   Genes: fabF

25. 3-oxoacyl-[acyl-carrier-protein] reductase (n-C18:1), EC 1.1.1.100
   3-oxo-cis-vacc-11-enoyl-[acyl-carrier protein] + H+ + NADPH => (R)-3-hydroxy-cis-vacc-11-enoyl-[acyl-carrier protein] + NADP+  (cytosol)
   Genes: ARGLB_RS03370 or ARGLB_RS05575 or ARGLB_RS11125 or ARGLB_RS16145 or ARGLB_RS16340

26. 3-hydroxyacyl-[acyl-carrier-protein] dehydratase (n-C18:1), EC 4.2.1.61
   (R)-3-hydroxy-cis-vacc-11-enoyl-[acyl-carrier protein] => H2O + Trans-3-cis-11-vacceoyl-[acyl-carrier protein]  (cytosol)

27. Enoyl-[acyl-carrier-protein] reductase (NADH) (n-C18:1), EC 1.3.1.9
   H+ + NADH + Trans-3-cis-11-vacceoyl-[acyl-carrier protein] => NAD+ + Cis-octadec-11-enoyl-[acyl-carrier protein] (n-C18:1)  (cytosol)

28. Acyl-[acyl-carrier-protein] synthetase  (n-C16:0), EC 6.2.1.20
   Acyl carrier protein + ATP + Hexadecanoate (n-C16:0) => AMP + Palmitoyl-ACP (n-C16:0ACP) + Diphosphate  (cytosol)
   Genes: ARGLB_RS08270

29. Acyl-[acyl-carrier-protein] synthetase  (n-C16:1)
   Acyl carrier protein + ATP + Hexadecenoate (n-C16:1) => AMP + Cis-hexadec-9-enoyl-[acyl-carrier protein] (n-C16:1) + Diphosphate  (cytosol)
   Genes: ARGLB_RS08270

30. Acyl-[acyl-carrier-protein] synthetase  (n-C12:0), EC 6.2.1.
   Acyl carrier protein + ATP + Dodecanoate (n-C12:0) => AMP + Dodecanoyl-ACP (n-C12:0ACP) + Diphosphate  (cytosol)
   Genes: ARGLB_RS08270

31. 3-oxoacyl-[acyl-carrier-protein] synthase (n-C14:0), EC 2.3.1.86
   Dodecanoyl-ACP (n-C12:0ACP) + H+ + Malonyl-[acyl-carrier protein] => 3-Oxotetradecanoyl-[acyl-carrier protein] + Acyl carrier protein + CO2  (cytosol)
   Genes: fabF

32. 3-oxoacyl-[acyl-carrier-protein] reductase (n-C14:0), EC 2.3.1.86
   3-Oxotetradecanoyl-[acyl-carrier protein] + H+ + NADPH <=> (R)-3-Hydroxytetradecanoyl-[acyl-carrier protein] + NADP+  (cytosol)
   Genes: ARGLB_RS03370 or ARGLB_RS05575 or ARGLB_RS11125 or ARGLB_RS16145 or ARGLB_RS16340

33. Acyl-[acyl-carrier-protein] synthetase  (n-C10:0), EC 6.2.1.20
   Acyl carrier protein + ATP + Decanoate (n-C10:0) => AMP + Decanoyl-ACP (n-C10:0ACP) + Diphosphate  (cytosol)
   Genes: ARGLB_RS08270

34. 3-oxoacyl-[acyl-carrier-protein] synthase (n-C12:0), EC 2.3.1.86
   Decanoyl-ACP (n-C10:0ACP) + H+ + Malonyl-[acyl-carrier protein] => 3-Oxododecanoyl-[acyl-carrier protein] + Acyl carrier protein + CO2  (cytosol)
   Genes: fabF

35. 3-oxoacyl-[acyl-carrier-protein] reductase (n-C12:0), EC 2.3.1.86
   3-Oxododecanoyl-[acyl-carrier protein] + H+ + NADPH <=> (R)-3-Hydroxydodecanoyl-[acyl-carrier protein] + NADP+  (cytosol)
   Genes: ARGLB_RS03370 or ARGLB_RS05575 or ARGLB_RS11125 or ARGLB_RS16145 or ARGLB_RS16340

36. Acyl-[acyl-carrier-protein] synthetase  (n-C8:0), EC 6.2.1.
   Acyl carrier protein + ATP + Octanoate (n-C8:0) => AMP + Octanoyl-ACP (n-C8:0ACP) + Diphosphate  (cytosol)
   Genes: ARGLB_RS08270

37. 3-oxoacyl-[acyl-carrier-protein] synthase (n-C10:0), EC 2.3.1.86
   H+ + Malonyl-[acyl-carrier protein] + Octanoyl-ACP (n-C8:0ACP) => 3-Oxodecanoyl-[acyl-carrier protein] + Acyl carrier protein + CO2  (cytosol)
   Genes: fabF

38. 3-oxoacyl-[acyl-carrier-protein] reductase (n-C10:0), EC 2.3.1.86
   3-Oxodecanoyl-[acyl-carrier protein] + H+ + NADPH <=> (R)-3-Hydroxydecanoyl-[acyl-carrier protein] + NADP+  (cytosol)
   Genes: ARGLB_RS03370 or ARGLB_RS05575 or ARGLB_RS11125 or ARGLB_RS16145 or ARGLB_RS16340

39. 3-hydroxyacyl-[acyl-carrier-protein] dehydratase (n-C10:0), EC 4.2.1.59
   (R)-3-Hydroxydecanoyl-[acyl-carrier protein] => H2O + Trans-Dec-2-enoyl-[acyl-carrier protein]  (cytosol)

40. Trans-2-decenoyl-ACP isomerase
   Trans-Dec-2-enoyl-[acyl-carrier protein] <=> Cis-dec-3-enoyl-[acyl-carrier protein] (n-C10:1)  (cytosol)

41. 3-oxoacyl-[acyl-carrier-protein] synthase (n-C12:1), EC 2.3.1.41
   Cis-dec-3-enoyl-[acyl-carrier protein] (n-C10:1) + H+ + Malonyl-[acyl-carrier protein] => 3-oxo-cis-dodec-5-enoyl-[acyl-carrier protein] + Acyl carrier protein + CO2  (cytosol)
   Genes: fabF

42. 3-oxoacyl-[acyl-carrier-protein] reductase (n-C12:1), EC 1.1.1.100
   3-oxo-cis-dodec-5-enoyl-[acyl-carrier protein] + H+ + NADPH => (R)-3-hydroxy-cis-dodec-5-enoyl-[acyl-carrier protein] + NADP+  (cytosol)
   Genes: ARGLB_RS03370 or ARGLB_RS05575 or ARGLB_RS11125 or ARGLB_RS16145 or ARGLB_RS16340

43. 3-hydroxyacyl-[acyl-carrier-protein] dehydratase (n-C12:1), EC 4.2.1.61
   (R)-3-hydroxy-cis-dodec-5-enoyl-[acyl-carrier protein] => H2O + Trans-3-cis-5-dodecenoyl-[acyl-carrier protein]  (cytosol)

44. Enoyl-[acyl-carrier-protein] reductase (NADPH) (n-C12:1), EC 1.3.1.10
   H+ + NADPH + Trans-3-cis-5-dodecenoyl-[acyl-carrier protein] => Cis-dodec-5-enoyl-[acyl-carrier protein] (n-C12:1) + NADP+  (cytosol)

45. 3-oxoacyl-[acyl-carrier-protein] synthase (n-C14:1), EC 2.3.1.41
   Cis-dodec-5-enoyl-[acyl-carrier protein] (n-C12:1) + H+ + Malonyl-[acyl-carrier protein] => 3-oxo-cis-myristol-7-eoyl-[acyl-carrier protein] + Acyl carrier protein + CO2  (cytosol)
   Genes: fabF

46. 3-oxoacyl-[acyl-carrier-protein] reductase (n-C14:1), EC 1.1.1.100
   3-oxo-cis-myristol-7-eoyl-[acyl-carrier protein] + H+ + NADPH => (R)-3-hydroxy-cis-myristol-7-eoyl-[acyl-carrier protein] + NADP+  (cytosol)
   Genes: ARGLB_RS03370 or ARGLB_RS05575 or ARGLB_RS11125 or ARGLB_RS16145 or ARGLB_RS16340

47. 3-hydroxyacyl-[acyl-carrier-protein] dehydratase (n-C14:1), EC 4.2.1.61
   (R)-3-hydroxy-cis-myristol-7-eoyl-[acyl-carrier protein] => H2O + Trans-3-cis-7-myristoleoyl-[acyl-carrier protein]  (cytosol)

48. Enoyl-[acyl-carrier-protein] reductase (NADPH) (n-C14:1), EC 1.3.1.10
   H+ + NADPH + Trans-3-cis-7-myristoleoyl-[acyl-carrier protein] => NADP+ + Cis-tetradec-7-enoyl-[acyl-carrier protein] (n-C14:1)  (cytosol)

49. D-alanine-D-alanine ligase (reversible), EC 6.3.2.4
   2 D-Alanine + ATP <=> ADP + D-Alanyl-D-alanine + H+ + Phosphate  (cytosol)
   Genes: ARGLB_RS20555

50. UDP-N-acetylmuramoyl-L-alanyl-D-glutamyl-meso-2,6-diaminopimeloyl-D-alanyl-D-alanine synthetase, EC 6.3.2.10
   D-Alanyl-D-alanine + ATP + UDP-N-acetylmuramoyl-L-alanyl-D-gamma-glutamyl-meso-2,6-diaminopimelate => ADP + H+ + Phosphate + UDP-N-acetylmuramoyl-L-alanyl-D-glutamyl-meso-2,6-diaminopimeloyl-D-alanyl-D-alanine  (cytosol)
   Genes: ARGLB_RS09900

51. Phospho-N-acetylmuramoyl-pentapeptide-transferase (meso-2,6-diaminopimelate), EC 2.7.8.13
   Undecaprenyl phosphate + UDP-N-acetylmuramoyl-L-alanyl-D-glutamyl-meso-2,6-diaminopimeloyl-D-alanyl-D-alanine => Undecaprenyl-diphospho-N-acetylmuramoyl-L-alanyl-D-glutamyl-meso-2,6-diaminopimeloyl-D-alanyl-D-alanine + UMP  (cytosol)
   Genes: mraY

52. UDP-N-acetylglucosamine-N-acetylmuramyl-(pentapeptide)pyrophosphoryl-undecaprenol N-acetylglucosamine transferase, EC 2.4.1.227
   UDP-N-acetyl-D-glucosamine + Undecaprenyl-diphospho-N-acetylmuramoyl-L-alanyl-D-glutamyl-meso-2,6-diaminopimeloyl-D-alanyl-D-alanine => H+ + Undecaprenyl-diphospho-N-acetylmuramoyl-(N-acetylglucosamine)-L-ala-D-glu-meso-2,6-diaminopimeloyl-D-ala-D-ala + UDP  (cytosol)
   Genes: murG

53. Fatty-acid-CoA ligase (decanoate transport via vectoral Co-A coupling)
   ATP [cytosol] + CoA [cytosol] + Decanoate (n-C10:0) [periplasm] + H+ [periplasm] => AMP [cytosol] + Decanoyl-CoA (n-C10:0CoA) [cytosol] + H+ [cytosol] + Diphosphate [cytosol]
   Genes: ARGLB_RS15555 or ARGLB_RS19320 or ARGLB_RS21485

54. Fatty-acid-CoA thioesterase (decanoate), EC 3.1.2.2
   Decanoyl-CoA (n-C10:0CoA) + H2O => CoA + Decanoate (n-C10:0) + H+  (cytosol)
   Genes: ARGLB_RS13535

55. Fatty-acid-CoA ligase (dodecanoate transport via vectoral Co-A coupling)
   ATP [cytosol] + CoA [cytosol] + Dodecanoate (n-C12:0) [periplasm] + H+ [periplasm] => AMP [cytosol] + Dodecanoyl-CoA (n-C12:0CoA) [cytosol] + H+ [cytosol] + Diphosphate [cytosol]
   Genes: ARGLB_RS15555 or ARGLB_RS19320 or ARGLB_RS21485

56. Fatty-acid-CoA thioesterase (dodecanoate), EC 3.1.2.2
   Dodecanoyl-CoA (n-C12:0CoA) + H2O => CoA + Dodecanoate (n-C12:0) + H+  (cytosol)
   Genes: ARGLB_RS13535

57. Fatty-acid-CoA ligase (tetradecanoate transport via vectoral Co-A coupling)
   ATP [cytosol] + CoA [cytosol] + H+ [periplasm] + Tetradecanoate (n-C14:0) [periplasm] => AMP [cytosol] + H+ [cytosol] + Diphosphate [cytosol] + Tetradecanoyl-CoA (n-C14:0CoA) [cytosol]
   Genes: ARGLB_RS15555 or ARGLB_RS19320 or ARGLB_RS21485

58. Fatty-acid-CoA thioesterase (tetradecanoate), EC 3.1.2.2
   H2O + Tetradecanoyl-CoA (n-C14:0CoA) => CoA + H+ + Tetradecanoate (n-C14:0)  (cytosol)
   Genes: ARGLB_RS06025 or ARGLB_RS13535

59. Fatty-acid-CoA ligase (tetradecenoate transport via vectoral Co-A coupling)
   ATP [cytosol] + CoA [cytosol] + H+ [periplasm] + Tetradecenoate (n-C14:1) [periplasm] => AMP [cytosol] + H+ [cytosol] + Diphosphate [cytosol] + Tetradecenoyl-CoA (n-C14:1CoA) [cytosol]
   Genes: ARGLB_RS15555 or ARGLB_RS19320

60. Fatty-acid-CoA thioesterase (tetradecenoate)
   H2O + Tetradecenoyl-CoA (n-C14:1CoA) => CoA + H+ + Tetradecenoate (n-C14:1)  (cytosol)
   Genes: ARGLB_RS13535

61. Fatty-acid-CoA ligase (hexadecanoate transport via vectoral Co-A coupling)
   ATP [cytosol] + CoA [cytosol] + H+ [periplasm] + Hexadecanoate (n-C16:0) [periplasm] => AMP [cytosol] + H+ [cytosol] + Palmitoyl-CoA (n-C16:0CoA) [cytosol] + Diphosphate [cytosol]
   Genes: ARGLB_RS15555 or ARGLB_RS19320 or ARGLB_RS21485

62. Fatty-acid-CoA thioesterase (hexadecanoate), EC 3.1.2.22
   H2O + Palmitoyl-CoA (n-C16:0CoA) => CoA + H+ + Hexadecanoate (n-C16:0)  (cytosol)
   Genes: ARGLB_RS06025 or ARGLB_RS13535

63. Fatty-acid-CoA ligase (hexadecenoate transport via vectoral Co-A coupling)
   ATP [cytosol] + CoA [cytosol] + H+ [periplasm] + Hexadecenoate (n-C16:1) [periplasm] => AMP [cytosol] + H+ [cytosol] + Hexadecenoyl-CoA (n-C16:1CoA) [cytosol] + Diphosphate [cytosol]
   Genes: ARGLB_RS15555 or ARGLB_RS19320

64. Fatty-acid-CoA thioesterase (hexadecenoate)
   H2O + Hexadecenoyl-CoA (n-C16:1CoA) => CoA + H+ + Hexadecenoate (n-C16:1)  (cytosol)
   Genes: ARGLB_RS06025 or ARGLB_RS13535

65. Fatty-acid-CoA ligase (octadecanoate transport via vectoral Co-A coupling)
   ATP [cytosol] + CoA [cytosol] + H+ [periplasm] + Octadecanoate (n-C18:0) [periplasm] => AMP [cytosol] + H+ [cytosol] + Diphosphate [cytosol] + Stearoyl-CoA (n-C18:0CoA) [cytosol]
   Genes: ARGLB_RS15555 or ARGLB_RS19320

66. Fatty-acid-CoA thioesterase (octadecanoate), EC 3.1.2.2
   H2O + Stearoyl-CoA (n-C18:0CoA) => CoA + H+ + Octadecanoate (n-C18:0)  (cytosol)
   Genes: ARGLB_RS13535

67. Fatty-acid-CoA ligase (octadecenoate transport via vectoral Co-A coupling)
   ATP [cytosol] + CoA [cytosol] + H+ [periplasm] + Octadecenoate (n-C18:1) [periplasm] => AMP [cytosol] + H+ [cytosol] + Octadecenoyl-CoA (n-C18:1CoA) [cytosol] + Diphosphate [cytosol]
   Genes: ARGLB_RS15555 or ARGLB_RS19320

68. Fatty-acid-CoA thioesterase (octadecenoate)
   H2O + Octadecenoyl-CoA (n-C18:1CoA) => CoA + H+ + Octadecenoate (n-C18:1)  (cytosol)
   Genes: ARGLB_RS13535

69. Fatty-acid-CoA ligase (hexanoate transport via vectoral Co-A coupling)
   ATP [cytosol] + CoA [cytosol] + H+ [periplasm] + Hexanoate (n-C6:0) [periplasm] => AMP [cytosol] + H+ [cytosol] + Hexanoyl-CoA (n-C6:0CoA) [cytosol] + Diphosphate [cytosol]
   Genes: ARGLB_RS15555 or ARGLB_RS19320 or ARGLB_RS21485

70. Fatty-acid-CoA thioesterase (hexanoate)
   H2O + Hexanoyl-CoA (n-C6:0CoA) => CoA + H+ + Hexanoate (n-C6:0)  (cytosol)
   Genes: ARGLB_RS13535

71. Fatty-acid-CoA ligase (octanoate transport via vectoral Co-A coupling)
   ATP [cytosol] + CoA [cytosol] + H+ [periplasm] + Octanoate (n-C8:0) [periplasm] => AMP [cytosol] + H+ [cytosol] + Octanoyl-CoA (n-C8:0CoA) [cytosol] + Diphosphate [cytosol]
   Genes: ARGLB_RS15555 or ARGLB_RS19320 or ARGLB_RS21485

72. Fatty-acid-CoA thioesterase (octanoate)
   H2O + Octanoyl-CoA (n-C8:0CoA) => CoA + H+ + Octanoate (n-C8:0)  (cytosol)
   Genes: ARGLB_RS13535

73. Glucosamine-1-phosphate N-acetyltransferase, EC 2.3.1.157
   Acetyl-CoA + D-Glucosamine 1-phosphate => N-Acetyl-D-glucosamine 1-phosphate + CoA + H+  (cytosol)
   Genes: glmU

74. UDP-N-acetylglucosamine diphosphorylase, EC 2.7.7.23
   N-Acetyl-D-glucosamine 1-phosphate + H+ + UTP => Diphosphate + UDP-N-acetyl-D-glucosamine  (cytosol)
   Genes: glmU

75. UDP-N-acetylglucosamine 1-carboxyvinyltransferase, EC 2.5.1.7
   Phosphoenolpyruvate + UDP-N-acetyl-D-glucosamine => Phosphate + UDP-N-acetyl-3-O-(1-carboxyvinyl)-D-glucosamine  (cytosol)
   Genes: ARGLB_RS13185

76. UDP-N-acetylenolpyruvoylglucosamine reductase, EC 1.3.1.98
   H+ + NADPH + UDP-N-acetyl-3-O-(1-carboxyvinyl)-D-glucosamine => NADP+ + UDP-N-acetylmuramate  (cytosol)
   Genes: ARGLB_RS14685

77. UDP-N-acetylmuramoyl-L-alanine synthetase, EC 6.3.2.8
   L-Alanine + ATP + UDP-N-acetylmuramate => ADP + H+ + Phosphate + UDP-N-acetylmuramoyl-L-alanine  (cytosol)
   Genes: murC

78. UDP-N-acetylmuramoyl-L-alanyl-D-glutamate synthetase, EC 6.3.2.9
   ATP + D-Glutamate + UDP-N-acetylmuramoyl-L-alanine => ADP + H+ + Phosphate + UDP-N-acetylmuramoyl-L-alanyl-D-glutamate  (cytosol)

79. UDP-N-acetylmuramoyl-L-alanyl-D-glutamyl-meso-2,6-diaminopimelate synthetase, EC 6.3.2.13
   Meso-2,6-Diaminoheptanedioate + ATP + UDP-N-acetylmuramoyl-L-alanyl-D-glutamate => ADP + H+ + Phosphate + UDP-N-acetylmuramoyl-L-alanyl-D-gamma-glutamyl-meso-2,6-diaminopimelate  (cytosol)
   Genes: ARGLB_RS07330 or ARGLB_RS09905

80. UTP-glucose-1-phosphate uridylyltransferase (irreversible), EC 2.7.7.9
   D-Glucose 1-phosphate + H+ + UTP => Diphosphate + UDPglucose  (cytosol)
   Genes: galU or galU

81. UDPglucose 6-dehydrogenase, EC 1.1.1.22
   H2O + 2 NAD+ + UDPglucose => 3 H+ + 2 NADH + UDP-D-glucuronate  (cytosol)
   Genes: ARGLB_RS11775 or ARGLB_RS17250

82. Glutamine-fructose-6-phosphate transaminase, EC 2.6.1.16
   D-Fructose 6-phosphate + L-Glutamine => D-Glucosamine 6-phosphate + L-Glutamate  (cytosol)
   Genes: ARGLB_RS12170 or ARGLB_RS19335 or glmS

83. Phosphoglucosamine mutase, EC 5.4.2.10
   D-Glucosamine 1-phosphate <=> D-Glucosamine 6-phosphate  (cytosol)

84. Glutamate racemase, EC 5.1.1.3
   D-Glutamate <=> L-Glutamate  (cytosol)
   Genes: WP_085929210.1

85. Myo-inositol 1-phosphatase, EC 3.1.3.25
   H2O + 1D-myo-Inositol 1-phosphate => Myo-Inositol + Phosphate  (cytosol)
   Genes: ARGLB_RS10455

86. Undecaprenyl-diphosphatase
   H2O + Undecaprenyl diphosphate => H+ + Phosphate + Undecaprenyl phosphate  (cytosol)
   Genes: ARGLB_RS11015

Genes: ARGLB_RS03370, ARGLB_RS05575, ARGLB_RS11125, ARGLB_RS16145, ARGLB_RS16340, fabF, ARGLB_RS08270, ARGLB_RS20555, ARGLB_RS13535, ARGLB_RS06025, ARGLB_RS15555, ARGLB_RS19320, ARGLB_RS21485, glmU, galU, ARGLB_RS12170, ARGLB_RS19335, glmS, WP_085929210.1, ARGLB_RS10455, mraY, ARGLB_RS07330, ARGLB_RS09905, ARGLB_RS13185, murG, murC, ARGLB_RS14685, ARGLB_RS11015, ARGLB_RS11775, ARGLB_RS17250, ARGLB_RS09900